EMBL GEMs Virgibacillus dakarensis Marseille P3469: Membrane bioenergetics
Organism: Virgibacillus dakarensis Marseille P3469
4 reactions and 9 genes.
The model file names no subsystems; reactions are grouped by the subsystem or pathway that their identifiers have in BiGG, VMH, KEGG or MetaCyc, so a group may be only a fragment of its pathway.

reaction | equation | compartment | EC | gene rule | PMID
FMNRy: FMN reductase  NADPH dependent | FMN + H+ + NADPH → NADP+ + Flavin mononucleotide reduced | cytosol | - | - | -
CYTB_B3: Menauinol oxidase  72 protons | 4 H+ [cytosol] + 0.5 O2 [cytosol] + Menaquinol 7 [cytosol] → H2O [cytosol] + 4 H+ [extracellular space] + Menaquinone 7 [cytosol] | several | - | WP_088049871.1 and WP_088049872.1 and WP_088049873.1 and WP_088050967.1 | -
NADH4: NADH dehydrogenase  Menaquinone 7  no proton | H+ + NADH + Menaquinone 7 → NAD+ + Menaquinol 7 | cytosol | - | WP_088051543.1 or WP_088053118.1 | -
NTR3B: Nitrate reductase | 2 H+ [cytosol] + Nitrate [cytosol] + Menaquinol 7 [cytosol] → H2O [cytosol] + Nitrite [cytosol] + 2 H+ [extracellular space] + Menaquinone 7 [cytosol] | several | - | WP_088049612.1 and WP_088049613.1 and WP_088049614.1 | -